Starch and sucrose metabolism in Anaerobacillus alkalilacustris DSM 18345
Subsystem of EMBL GEMs Anaerobacillus alkalilacustris DSM 18345, a genome-scale metabolic model of Anaerobacillus alkalilacustris DSM 18345. It holds 5 reactions and 5 genes.
The model file names no subsystems; reactions are grouped by the subsystem or pathway that their identifiers have in BiGG, VMH, KEGG or MetaCyc, so a group may be only a fragment of its pathway.

1. Beta-glucosidase, EC 3.2.1.74
   H2O + Cellobiose → 2 D-Glucose  (cytosol)
   Genes: WP_071308157.1

2. Beta-glucoside kinase
   ATP + H2O + Cellobiose → ADP + D-Glucose 6-phosphate + D-Glucose + H+  (cytosol)
   Genes: WP_071310316.1

3. Beta-fructofuranosidase
   H2O + Alpha,alpha'-Trehalose 6-phosphate → D-Fructose + D-Glucose 6-phosphate  (cytosol)
   Genes: WP_071310157.1

4. Maltose 6  phosphate glucosidase, EC 3.2.1.122
   H2O + Maltose 6'-phosphate → D-Glucose 6-phosphate + D-Glucose  (cytosol)
   Genes: WP_071310157.1

5. Alpha glucosidase, EC 3.2.1.20
   H2O + Maltose → 2 D-Glucose  (cytosol)
   Genes: WP_071308220.1 or WP_071310313.1

Genes: WP_071308157.1, WP_071310316.1, WP_071310157.1, WP_071308220.1, WP_071310313.1